C5-Branched dibasic acid metabolism - Nicotiana tabacum (common tobacco)
KEGG pathway nta00660
Organism: Nicotiana tabacum (common tobacco) (Eukaryotes > Plants > Eudicots > Nightshade family)
Projected from a reference pathway through KEGG orthologs, so not all of it need apply to this organism.
Class: Metabolism > Carbohydrate metabolism

## Isoleucine biosynthesis, pyruvate => 2-oxobutanoate (module M00535, partly present)
(1) Pyruvate => (R)-2-Methylmalate. Reaction R07399. No gene is listed for this step.
(2) (R)-2-Methylmalate <=> 2-Methylmaleate. (R)-2-Methylmalate <=> 2-Methylmaleate + H2O (R03896, EC 4.2.1.35). Catalysed by 3-isopropylmalate/(R)-2-methylmalate dehydratase large subunit: 107788624, 107788625, 107796306, 107796699; 3-isopropylmalate/(R)-2-methylmalate dehydratase small subunit: 107766175, 107827504, 107827507.
(3) 2-Methylmaleate <=> D-erythro-3-Methylmalate. 2-Methylmaleate + H2O <=> D-erythro-3-Methylmalate (R03898, EC 4.2.1.35). Catalysed by 3-isopropylmalate/(R)-2-methylmalate dehydratase large subunit: 107788624, 107788625, 107796306, 107796699; 3-isopropylmalate/(R)-2-methylmalate dehydratase small subunit: 107766175, 107827504, 107827507.
(4) D-erythro-3-Methylmalate <=> 2-Oxobutanoate. 2-Oxobutanoate + CO2 + NADH + H+ <=> D-erythro-3-Methylmalate + NAD+ (R00994, EC 1.1.1.85). Catalysed by 3-isopropylmalate dehydrogenase: 107760060, 107784121.

## Further reactions
Pyruvate => (S)-2-Acetolactate. (S)-2-Acetolactate + CO2 <=> 2 Pyruvate (R00226, EC 2.2.1.6). Catalysed by acetolactate synthase I/II/III large subunit: 107787457, SuRB (107799742), 107814192; acetolactate synthase I/III small subunit: 107770361, 107782028, 107807238, 107821741.
